Gut microbiome atlas model msp_1727: One carbon pool by folate
Organism: unclassified Alistipes (metagenomic species pangenome msp_1727)
14 reactions.
The model file names no subsystems; reactions are grouped by the subsystem or pathway that their identifiers have in BiGG, VMH, KEGG or MetaCyc, so a group may be only a fragment of its pathway.

1. 5,6,7,8-Tetrahydrofolate:NAD+ oxidoreductase (rxn00684), EC 1.5.1.3
   NADH + H+ + Dihydrofolate -> NAD + Tetrahydrofolate  (cytosol)

2. dihydrofolate reductase (rxn12649), EC 1.5.1.3
   2 NADP + Tetrahydrofolate -> 2 NADPH + 2 H+ + Folate  (cytosol)

3. 5,6,7,8-Tetrahydrofolate:NAD+ oxidoreductase (rxn14120), EC 1.5.1.3
   2 NAD + Tetrahydrofolate <-> 2 NADH + 2 H+ + Folate  (cytosol)

4. 5,6,7,8-Tetrahydrofolate:NADP+ oxidoreductase (rxn00686), EC 1.5.1.3
   NADPH + H+ + Dihydrofolate -> NADP + Tetrahydrofolate  (cytosol)

5. 5,10-methylenetetrahydrofolate:NADP+ oxidoreductase (rxn00907), EC 1.5.1.5
   NADP + 5-10-Methylenetetrahydrofolate <-> NADPH + 5-10-Methenyltetrahydrofolate  (cytosol)

6. 5,10-Methenyltetrahydrofolate 5-hydrolase(decyclizing) (rxn01211), EC 3.5.4.9, 6.3.4.3
   H2O + 5-10-Methenyltetrahydrofolate <-> H+ + 10-Formyltetrahydrofolate  (cytosol)

7. 10-Formyltetrahydrofolate:L-methionyl-tRNA N-formyltransferase (rxn06538), EC 2.1.2.9
   10-Formyltetrahydrofolate + L-Methionyl-tRNA -> H+ + Tetrahydrofolate + N-Formylmethionyl-tRNA  (cytosol)

8. S-Aminomethyldihydrolipoylprotein:(6S)-tetrahydrofolate (rxn01652), EC 2.1.2.10
   H2O + 5-10-Methenyltetrahydrofolate <-> H+ + 5-Formyltetrahydrofolate  (cytosol)

9. 5-Formyltetrahydrofolate cyclo-ligase (ADP-forming) (rxn01653), EC 6.3.3.2
   ATP + 5-Formyltetrahydrofolate -> ADP + Phosphate + 5-10-Methenyltetrahydrofolate  (cytosol)

10. rxn03005, EC 2.1.2.2
   H2O + 5-10-Methenyltetrahydrofolate + GAR -> 2 H+ + Tetrahydrofolate + N-Formyl-GAR  (cytosol)

11. 5-methyltetrahydrofolate:NADP+ oxidoreductase (rxn00910), EC 1.5.1.20, 1.7.99.5
   NADPH + H+ + 5-10-Methylenetetrahydrofolate -> NADP + 5-Methyltetrahydrofolate  (cytosol)

12. Dihydrofolate:NAD+ oxidoreductase (rxn01601), EC 1.5.1.3
   NAD + Dihydrofolate -> NADH + H+ + Folate  (cytosol)

13. Dihydrofolate:NADP+ oxidoreductase (rxn01602), EC 1.5.1.3
   NADP + Dihydrofolate -> NADPH + H+ + Folate  (cytosol)

14. 5-methyltetrahydrofolate:NAD+ oxidoreductase (rxn04954), EC 1.5.1.20
   NADH + H+ + 5-10-Methylenetetrahydrofolate -> NAD + 5-Methyltetrahydrofolate  (cytosol)